Protein translocation > peroxisome > importomer translocation system > receptor export system > Pex1-Pex6 subcomplex > component Pex6
Eragrostis curvula, MapMan bin assignment (PLAZA 5.0)

Identifier: 23.4.1.5.1.2
Parent bin: Protein translocation > peroxisome > importomer translocation system > receptor export system > Pex1-Pex6 subcomplex

Genes assigned to this bin (1):
- EJB05_38305
